A KEGG organism pathway
Organism: Magallana angulata (Portugese oyster) (Eukaryotes > Animals > other Protostomes > Mollusks)
Genes are placed on KEGG's reference pathway by orthology. The organism may not use every step.

Interactions and regulation (reference wiring, genes placed by orthology)
- Key: -> activation, -| inhibition, => induced expression, =| repressed expression, --- binding, -+- dissociation, ..> indirect effect, -/- lost interaction, ... state change.
- 128162802 [PAN2] --- 128155201 [PAN3]
- 128170548 [PABPC]/128170635 [PABPC] --- 128160473 [TOB]/128167496 [TOB]
- 128170548 [PABPC]/128170635 [PABPC] -> 128155201 [PAN3] (binding/association)
- 128170548 [PABPC]/128170635 [PABPC] -> 128192241 [CNOT7_8]

Genes
- 128160501: m7GpppX diphosphatase-like [K12584; EC 3.6.1.59]
- 128179842: exosome complex component CSL4-like [K07573]
- 128191698: exosome complex component RRP4-like [K03679]
- 128168000: exosome complex component RRP40-like [K03681]
- 128155639: exosome complex component RRP43-like [K12586]
- 128178850: exosome complex component MTR3-like [K12587]
- 128190665: exosome complex component RRP42-like [K12589]
- 128187699: exosome complex component RRP41-like [K11600]
- 128167324: exosome complex component RRP46-like [K12590]
- 128188006: exosome complex exonuclease RRP44-like [K12585; EC 3.1.13.-]
- 128181927: exosome component 10-like [K12591; EC 3.1.13.-]
- 128176446: nuclear nucleic acid-binding protein C1D-like [K12592]
- 128188964: M-phase phosphoprotein 6-like [K12593]
- 128165764: DIS3-like exonuclease 1 isoform X1 [K18681; EC 3.1.13.-]
- 128181170: DIS3-like exonuclease 1 isoform X1 [K18681; EC 3.1.13.-]
- 128188855: terminal nucleotidyltransferase 4B-like [K03514; EC 2.7.7.19]
- 128165038: zinc finger CCHC domain-containing protein 7-like [K12597]
- 128165738: exosome RNA helicase MTR4-like [K12598; EC 5.6.2.6]
- 128191867: helicase SKI2W-like [K12599; EC 5.6.2.6]
- 128176368: tetratricopeptide repeat protein 37-like [K12600]
- 128173177: WD repeat-containing protein 61-like [K12602]
- 128165125: uncharacterized protein LOC128165125 isoform X1 [K12603; EC 3.1.13.4]
- 128183996: uncharacterized protein LOC128183996 [K12603; EC 3.1.13.4]
- 128186619: CCR4-NOT transcription complex subunit 1-like isoform X1 [K12604]
- 128184999: CCR4-NOT transcription complex subunit 2-like isoform X1 [K12605]
- 128164435: CCR4-NOT transcription complex subunit 3-like isoform X1 [K12580]
- 128186906: CCR4-NOT transcription complex subunit 4-like isoform X1 [K10643; EC 2.3.2.27]
- 128192241: CCR4-NOT transcription complex subunit 7-like [K12581]
- 128192338: CCR4-NOT transcription complex subunit 9-like [K12606]
- 128187901: CCR4-NOT transcription complex subunit 10-like [K12607]
- 128186952: ATP-dependent DNA/RNA helicase DHX36-like [K14442; EC 5.6.2.6]
- 128190425: poly(A)-specific ribonuclease PNLDC1-like isoform X1 [K01148; EC 3.1.13.4]
- 128167924: poly(A)-specific ribonuclease PARN-like isoform X1 [K01148; EC 3.1.13.4]
- 128160473: protein BTG2-like [K14443]
- 128167496: protein Tob1-like [K14443]
- 128170548: polyadenylate-binding protein 4-like [K13126]
- 128170635: polyadenylate-binding protein 4-like [K13126]
- 128162802: PAN2-PAN3 deadenylation complex catalytic subunit PAN2-like [K12571; EC 3.1.13.4]
- 128155201: PAN2-PAN3 deadenylation complex subunit pan3-like [K12572]
- 128158974: mRNA-decapping enzyme 1A-like [K12611; EC 3.-.-.-]
- 128176612: m7GpppN-mRNA hydrolase-like [K12613; EC 3.6.1.62]
- 128192016: ATP-dependent RNA helicase me31b-like [K12614; EC 5.6.2.7]
- 128175996: enhancer of mRNA-decapping protein 3-like [K12615]
- 128187326: enhancer of mRNA-decapping protein 4-like [K12616]
- 128188639: 5'-3' exoribonuclease 1-like [K12618; EC 3.1.13.-]
- 128177045: 5'-3' exoribonuclease 2-like [K12619; EC 3.1.13.-]
- 128188661: U8 snoRNA-decapping enzyme-like [K16855; EC 3.6.1.62, 3.6.1.64]
- 128180936: U6 snRNA-associated Sm-like protein LSm1 [K12620]
- 128155792: U6 snRNA-associated Sm-like protein LSm2 [K12621]
- 128157962: U6 snRNA-associated Sm-like protein LSm3 [K12622]
- 128157987: U6 snRNA-associated Sm-like protein LSm3 [K12622]
- 128156089: U6 snRNA-associated Sm-like protein LSm5 [K12624]
- 128175582: U6 snRNA-associated Sm-like protein LSm6 [K12625]
- 128170560: U6 snRNA-associated Sm-like protein LSm7 [K12626]
- 128178019: polyribonucleotide nucleotidyltransferase 1, mitochondrial-like [K00962; EC 2.7.7.8]
- 128176901: ATP-dependent DNA helicase RecQ-like [K03654; EC 5.6.2.4]
- 128178142: uncharacterized protein LOC128178142 [K03654; EC 5.6.2.4]
- 128190227: uncharacterized protein LOC128190227 [K03654; EC 5.6.2.4]
- 128163703: uncharacterized protein LOC128163703 [K03654; EC 5.6.2.4]
- 128178655: LOW QUALITY PROTEIN: uncharacterized protein LOC128178655 [K03654; EC 5.6.2.4]
- 128191446: uncharacterized protein LOC128191446 [K03654; EC 5.6.2.4]
- 128192535: bifunctional 3'-5' exonuclease/ATP-dependent helicase WRN-like [K03654; EC 5.6.2.4]
- 128165369: uncharacterized protein LOC128165369 [K03654; EC 5.6.2.4]
- 128180850: ATP-dependent DNA helicase RecQ-like isoform X1 [K03654; EC 5.6.2.4]
- 128182400: uncharacterized protein LOC128182400 [K03654; EC 5.6.2.4]
- 128183416: uncharacterized protein LOC128183416 [K03654; EC 5.6.2.4]
- 128183494: uncharacterized protein LOC128183494 [K03654; EC 5.6.2.4]
- 128183870: uncharacterized protein LOC128183870 [K03654; EC 5.6.2.4]
- 128184828: uncharacterized protein LOC128184828 [K03654; EC 5.6.2.4]
- 128168849: bifunctional 3'-5' exonuclease/ATP-dependent helicase WRN-like isoform X1 [K03654; EC 5.6.2.4]
- 128169088: ATP-dependent DNA helicase RecQ-like [K03654; EC 5.6.2.4]
- 128169643: bifunctional 3'-5' exonuclease/ATP-dependent helicase WRN-like [K03654; EC 5.6.2.4]
- 128185383: bifunctional 3'-5' exonuclease/ATP-dependent helicase WRN-like [K03654; EC 5.6.2.4]
- 128185969: uncharacterized protein LOC128185969 [K03654; EC 5.6.2.4]
- 128170616: bifunctional 3'-5' exonuclease/ATP-dependent helicase WRN-like [K03654; EC 5.6.2.4]
- 128171205: ATP-dependent DNA helicase RecQ-like [K03654; EC 5.6.2.4]
- 128172393: bifunctional 3'-5' exonuclease/ATP-dependent helicase WRN-like [K03654; EC 5.6.2.4]
- 128186288: uncharacterized protein LOC128186288 [K03654; EC 5.6.2.4]
- 128186292: uncharacterized protein LOC128186292 [K03654; EC 5.6.2.4]
- 128186676: ATP-dependent DNA helicase RecQ-like [K03654; EC 5.6.2.4]
- 128157315: uncharacterized protein LOC128157315 isoform X1 [K03654; EC 5.6.2.4]
- 128172649: bifunctional 3'-5' exonuclease/ATP-dependent helicase WRN-like [K03654; EC 5.6.2.4]
- 128173519: ATP-dependent DNA helicase RecQ-like [K03654; EC 5.6.2.4]
- 128174451: uncharacterized protein LOC128174451 [K03654; EC 5.6.2.4]
- 128187541: uncharacterized protein LOC128187541 [K03654; EC 5.6.2.4]
- 128159261: uncharacterized protein LOC128159261 [K03654; EC 5.6.2.4]
- 128163475: ATP-dependent 6-phosphofructokinase-like isoform X1 [K00850; EC 2.7.1.11]
- 128168501: stress-70 protein, mitochondrial-like isoform X1 [K04043]
- 128163054: heat shock protein 60A-like [K04077; EC 5.6.1.7]

This pathway is RNA degradation - Magallana angulata (Portugese oyster).
KEGG pathway canu03018
Class: Genetic Information Processing > Folding, sorting and degradation
